Pathway: Inositol phosphate metabolism - Sphingomonas radiodurans
KEGG pathway srad00562
Organism: Sphingomonas radiodurans (Prokaryotes > Bacteria > Alphaproteobacteria > Sphingomonas)
The steps and any description are KEGG's general ones. This genome's genes are matched to them by orthology.
Class: Metabolism > Carbohydrate metabolism

Reactions
- 1D-myo-Inositol 3-phosphate => myo-Inositol. 1D-myo-Inositol 3-phosphate + H2O <=> myo-Inositol + Orthophosphate (R01187, EC 3.1.3.25). Catalysed by myo-inositol-1(or 4)-monophosphatase: LLW23_14265, LLW23_17405.
- Inositol 1-phosphate => myo-Inositol. Inositol 1-phosphate + H2O <=> myo-Inositol + Orthophosphate (R01185, EC 3.1.3.25). Catalysed by myo-inositol-1(or 4)-monophosphatase: LLW23_14265, LLW23_17405.
- 3-Oxopropanoate => Acetyl-CoA. 3-Oxopropanoate + CoA + NAD+ <=> Acetyl-CoA + CO2 + NADH + H+ (R00705, EC 1.2.1.18, 1.2.1.27). Catalysed by malonate-semialdehyde dehydrogenase (acetylating) / methylmalonate-semialdehyde dehydrogenase: LLW23_15775.
- 3-Oxopropanoate => Acetyl-CoA. 3-Oxopropanoate + CoA + NADP+ <=> Acetyl-CoA + CO2 + NADPH + H+ (R00706, EC 1.2.1.18). Catalysed by malonate-semialdehyde dehydrogenase (acetylating) / methylmalonate-semialdehyde dehydrogenase: LLW23_15775.
- Glycerone phosphate => D-Glyceraldehyde 3-phosphate. D-Glyceraldehyde 3-phosphate <=> Glycerone phosphate (R01015, EC 5.3.1.1). Catalysed by triosephosphate isomerase (TIM): tpiA (LLW23_15870).
- myo-Inositol 4-phosphate => myo-Inositol. myo-Inositol 4-phosphate + H2O <=> myo-Inositol + Orthophosphate (R01186, EC 3.1.3.25). Catalysed by myo-inositol-1(or 4)-monophosphatase: LLW23_14265, LLW23_17405.
- D-Glucose 6-phosphate <=> 1D-myo-Inositol 3-phosphate (R07324, EC 5.5.1.4). Catalysed by myo-inositol-1-phosphate synthase: LLW23_02190.
